# RNA processing > pre-mRNA splicing > U1/U2/U4/U5-associated Sm accessory ribonucleoprotein complex > component Sm-D2

Organism: Fragaria vesca
Source: MapMan bin assignment (PLAZA 5.0)

Genes assigned to this bin (2):
- FvH4_1g13940
- FvH4_5g18870

Identifier: 16.2.2.3
Parent bin: RNA processing > pre-mRNA splicing > U1/U2/U4/U5-associated Sm accessory ribonucleoprotein complex
